# Butanoate metabolism - Leptospira weilii
KEGG pathway lwl00650
Organism: Leptospira weilii (Prokaryotes > Bacteria > Spirochaetota > Leptospira)
Genes are placed on KEGG's reference pathway by orthology. The organism may not use every step.
Class: Metabolism > Carbohydrate metabolism

## Reactions
  Acetyl-CoA <=> Acetoacetyl-CoA. 2 Acetyl-CoA <=> CoA + Acetoacetyl-CoA (R00238, EC 2.3.1.9). Catalysed by acetyl-CoA C-acetyltransferase: FHG68_15590, FHG68_18850.
  (S)-3-Hydroxy-3-methylglutaryl-CoA => Acetoacetate + Acetyl-CoA. (S)-3-Hydroxy-3-methylglutaryl-CoA <=> Acetyl-CoA + Acetoacetate (R01360, EC 4.1.3.4). Catalysed by hydroxymethylglutaryl-CoA lyase: FHG68_17565.
  Succinate semialdehyde => Succinate. Succinate semialdehyde + NAD+ + H2O <=> Succinate + NADH + H+ (R00713, EC 1.2.1.16). Catalysed by succinate-semialdehyde dehydrogenase / glutarate-semialdehyde dehydrogenase: FHG68_18935.
  Succinate semialdehyde => Succinate. Succinate semialdehyde + NADP+ + H2O <=> Succinate + NADPH + H+ (R00714, EC 1.2.1.16, 1.2.1.79). Catalysed by succinate-semialdehyde dehydrogenase / glutarate-semialdehyde dehydrogenase: FHG68_18935.
  Acetoacetate => Acetoacetyl-CoA. ATP + Acetoacetate + CoA <=> AMP + Diphosphate + Acetoacetyl-CoA (R01357, EC 6.2.1.16). Catalysed by acetoacetyl-CoA synthetase: FHG68_13680.
  Succinate <=> Fumarate. Quinone + Succinate <=> Hydroquinone + Fumarate (R02164, EC 1.3.5.1). Catalysed by succinate dehydrogenase flavoprotein subunit: FHG68_11300; succinate dehydrogenase iron-sulfur subunit: FHG68_11305; succinate dehydrogenase cytochrome b subunit: FHG68_11295.
  Pyruvate => (S)-2-Acetolactate. (S)-2-Acetolactate + CO2 <=> 2 Pyruvate (R00226, EC 2.2.1.6). Catalysed by acetolactate synthase I/II/III large subunit: ilvB (FHG68_13005); acetolactate synthase I/III small subunit: ilvN (FHG68_13000).
  Crotonoyl-CoA <=> (S)-3-Hydroxybutanoyl-CoA. (S)-3-Hydroxybutanoyl-CoA <=> Crotonoyl-CoA + H2O (R03026, EC 4.2.1.150). Catalysed by short-chain-enoyl-CoA hydratase: FHG68_10210, FHG68_14120.
